GDP-L-fucose biosynthesis via de novo pathway in Niastella vici

Class: Nucleotide-sugar biosynthesis. Proteins placed by automatic annotation (unreviewed entries).

Sub-pathway: GDP-L-fucose from GDP-alpha-D-mannose
Step 2 of 2: GDP-L-fucose synthase (EC 1.1.1.271). Genes: fcl (A3860_23960, A0A1V9FYJ7), fcl (A3860_00455, A0A1V9G8J9)
  GDP-beta-L-fucose + NADP(+) = GDP-4-dehydro-alpha-D-rhamnose + NADPH + H(+) [RHEA:18885]
